# Parathyroid hormone synthesis, secretion and action - Monodelphis domestica (gray short-tailed opossum)
KEGG pathway mdo04928
Organism: Monodelphis domestica (gray short-tailed opossum) (Eukaryotes > Animals > Mammals > Didelphimorphia)
Genes are placed on KEGG's reference pathway by orthology. The organism may not use every step.
Class: Organismal Systems > Endocrine system

Parathyroid hormone (PTH) is a key regulator of calcium and phosphorus homeostasis. The principal regulators of PTH secretion are extracellular ionized calcium (Ca2+) and 1,25-dihydroxyvitamin D (1,25(OH)2D3). Under conditions of dietary Ca restriction, a decrement in serum Ca concentration induces release of PTH from the parathyroid gland. PTH acts on bone and kidney to stimulate bone turnover, increase the circulating levels of 1,25(OH)2D3 and calcium and inhibit the reabsorption of phosphate from the glomerular filtrate. This hormone exerts its actions via binding to the PTH/PTH-related peptide receptor (PTH1R). PTH1R primarily activates two sub-types of heterotrimeric Gproteins: Gs and Gq , which in turn regulate the activity of adenylyl cyclases and phospholipase C (PLC) that control the flow of cAMP/PKA and IP/PKC signaling cascades, respectively.

Interactions and regulation (reference wiring, genes placed by orthology):
* Calcium cation activates CASR.
* CASR activates GNAI1/GNAI3/GNAI2 and GNAQ/GNA11.
* GNAI1/GNAI3/GNAI2 inhibits ADCY1 group (ADCY1, ADCY2, ADCY3, ADCY4, ADCY5, ADCY7, ADCY8, ADCY9).
* ADCY1 group activates 3',5'-Cyclic AMP.
* GNAQ/GNA11 activates PLCB4 group (PLCB4, PLCB1, PLCB2, PLCB3).
* PLCB4 group activates D-myo-Inositol 1,4,5-trisphosphate.
* D-myo-Inositol 1,4,5-trisphosphate activates ITPR1/ITPR2/ITPR3.
* GCM1/GCM2 induces expression of PTH.
* MAFB induces expression of PTH.
* GATA3 induces expression of PTH.
* FGF23 activates FGFR1.
* FGFR1 binds KL.
* Calcitriol activates VDR.
* VDR represses expression of PTH.
* MAPK1/MAPK3 activates EGR1.
* EGR1 represses expression of PTH.
* The complex of FGFR1 + KL indirectly activates MAPK1/MAPK3.
* MAPK1/MAPK3 activates SGK1 by phosphorylation.
* MAPK1/MAPK3 indirectly inhibits CYP27B1.
* MAPK1/MAPK3 indirectly activates CYP24A1.
* SGK1 activates WNK1 group (WNK1, WNK2, WNK3, WNK4) and NHERF1 by phosphorylation.
* WNK1 group activates TRPV5 and OXSR1/STK39 by phosphorylation.
* OXSR1/STK39 activates SLC12A3 by phosphorylation.
* Calcium cation activates PRKCA/PRKCB.
* PRKCA/PRKCB activates TRPV5 and NHERF1 by phosphorylation.
* SLC34A2 group (SLC34A2, SLC34A1, SLC34A3, 100012677 [SLC34A], 100012594 [SLC34A], 100012516 [SLC34A], 100012427 [SLC34A], 100012635 [SLC34A], 100012556 [SLC34A], 100012473 [SLC34A]) binds NHERF1.
* PTH activates PTH1R.
* PTH1R activates ARRB1/ARRB2/100014847 [ARRB], GNAQ/GNA11, GNAS/100029582 [GNAS], GNA12/GNA13 and GNAI1/GNAI3/GNAI2.
* PLCB4 group activates Diacylglycerol.
* Diacylglycerol activates PRKCA/PRKCB.
* GNA12/GNA13 activates ARHGEF11/AKAP13.
* ARHGEF11/AKAP13 activates RHOA.
* RHOA activates PLD1/PLD2.
* GNAS/100029582 [GNAS] activates ADCY1 group.
* 3',5'-Cyclic AMP activates PRKACB/PRKACA/100032298 [PKA].
* PRKACB/PRKACA/100032298 [PKA] indirectly activates CYP27B1.
* PRKACB/PRKACA/100032298 [PKA] indirectly inhibits CYP24A1 and MEF2A/MEF2C/MEF2D.
* PRKACB/PRKACA/100032298 [PKA] activates TRPV5, NHERF1, NACA, CREB1 group (CREB1, ATF2, CREB3L2, CREB3L4, CREB3L3, CREB3L1, CREB3, ATF4, CREB5, ATF6B) and RUNX2 by phosphorylation.
* PRKACB/PRKACA/100032298 [PKA] indirectly induces expression of NR4A2.
* NR4A2 induces expression of FGF23.
* MEF2A/MEF2C/MEF2D induces expression of SOST.
* RUNX2 induces expression of MMP13.
* CREB1 group induces expression of TNFSF11, BCL2, CDKN1A and FOS.
* ARRB1/ARRB2/100014847 [ARRB] activates ARAF/BRAF/RAF1.
* ARAF/BRAF/RAF1 activates MAP2K1 by phosphorylation.
* MAP2K1 activates MAPK1/MAPK3 by phosphorylation.
* GNAI1/GNAI3/GNAI2 activates MMP14 group (MMP14, MMP15, MMP16, MMP17, MMP24, MMP25).
* MMP14 group activates HBEGF.
* HBEGF activates EGFR.
* EGFR indirectly activates MAPK1/MAPK3.
* PTHLH activates PTH1R.
* The complex of NACA + JUND induces expression of BGLAP and LRP6/LRP5L/LRP5.
* FOS binds RUNX2.

Genes:
* CASR (100018274): calcium sensing receptor [K04612]
* GNAI1 (100013052): G protein subunit alpha i1 [K04630]
* GNAI3 (100030095): G protein subunit alpha i3 [K04630]
* GNAI2 (100032986): G protein subunit alpha i2 [K04630]
* ADCY1 (100030463): adenylate cyclase 1 [K08041; EC 4.6.1.1]
* ADCY2 (100013164): adenylate cyclase 2 [K08042; EC 4.6.1.1]
* ADCY3 (100025332): adenylate cyclase 3 [K08043; EC 4.6.1.1]
* ADCY4 (100030872): adenylate cyclase 4 [K08044; EC 4.6.1.1]
* ADCY5 (100019274): adenylate cyclase 5 [K08045; EC 4.6.1.1]
* ADCY7 (100013823): adenylate cyclase 7 [K08047; EC 4.6.1.1]
* ADCY8 (100026554): adenylate cyclase 8 [K08048; EC 4.6.1.1]
* ADCY9 (100013831): adenylate cyclase 9 [K08049; EC 4.6.1.1]
* GNAQ (100011605): G protein subunit alpha q [K04634]
* GNA11 (100009763): G protein subunit alpha 11 [K04635]
* PLCB4 (100033281): phospholipase [K05858; EC 3.1.4.11]
* PLCB1 (100031660): phospholipase [K05858; EC 3.1.4.11]
* PLCB2 (100031869): phospholipase [K05858; EC 3.1.4.11]
* PLCB3 (100031263): phospholipase [K05858; EC 3.1.4.11]
* ITPR1 (100013305): inositol 1,4,5-trisphosphate receptor type 1 [K04958]
* ITPR2 (100010212): inositol 1,4,5-trisphosphate receptor type 2 [K04959]
* ITPR3 (100025596): inositol 1,4,5-trisphosphate receptor type 3 [K04960]
* GCM1 (100017296): glial cells missing homolog 1 [K21598]
* GCM2 (100026949): glial cells missing homolog 2 [K21598]
* MAFB (100029220): MAF bZIP transcription factor B [K09036]
* GATA3 (100010702): GATA binding protein 3 [K17895]
* VDR (100027837): vitamin D (1,25- dihydroxyvitamin D3) receptor [K08539]
* RXRA (100019466): retinoid X receptor alpha [K08524]
* RXRB (100027006): retinoid X receptor beta [K08525]
* RXRG (100016615): retinoid X receptor gamma [K08526]
* FGF23 (100019656): fibroblast growth factor 23 [K22428]
* FGFR1 (100029852): fibroblast growth factor receptor 1 [K04362; EC 2.7.10.1]
* KL (100617982): klotho [K14756; EC 3.2.1.31]
* MAPK1 (100028096): mitogen-activated protein kinase 1 [K04371; EC 2.7.11.24]
* MAPK3 (100012916): mitogen-activated protein kinase 3 [K04371; EC 2.7.11.24]
* EGR1 (100618969): early growth response 1 [K09203]
* PTH (100030272): parathyroid hormone [K05261]
* SGK1 (100025435): serum/glucocorticoid regulated kinase 1 [K13302; EC 2.7.11.1]
* WNK1 (100017207): WNK lysine deficient protein kinase 1 [K08867; EC 2.7.11.1]
* WNK2 (100029357): WNK lysine deficient protein kinase 2 [K08867; EC 2.7.11.1]
* WNK3 (100010664): WNK lysine deficient protein kinase 3 [K08867; EC 2.7.11.1]
* WNK4 (100617641): WNK lysine deficient protein kinase 4 [K08867; EC 2.7.11.1]
* OXSR1 (100010081): serine/threonine-protein kinase OSR1 [K08835; EC 2.7.11.1]
* STK39 (100016925): serine/threonine kinase 39 [K08835; EC 2.7.11.1]
* SLC12A3 (100015656): solute carrier family 12 member 3 [K14426]
* PTHLH (100020882): parathyroid hormone like hormone [K22608]
* PTH1R (100018949): parathyroid hormone 1 receptor [K04585]
* PRKCA (100024674): protein kinase [K02677; EC 2.7.11.13]
* PRKCB (100013346): protein kinase [K19662; EC 2.7.11.13]
* TRPV5 (100011049): transient receptor potential cation channel subfamily V member 5 [K04974]
* SLC34A2 (100012717): sodium-dependent phosphate transport protein 2B-like [K14683]
* SLC34A1 (100027848): solute carrier family 34 member 1 [K14683]
* SLC34A3 (100023233): solute carrier family 34 member 3 [K14683]
* 100012677: sodium-dependent phosphate transport protein 2B-like [K14683]
* 100012594: sodium-dependent phosphate transport protein 2B-like [K14683]
* 100012516: sodium-dependent phosphate transport protein 2B-like [K14683]
* 100012427: sodium-dependent phosphate transport protein 2B-like [K14683]
* 100012635: sodium-dependent phosphate transport protein 2B-like [K14683]
* 100012556: sodium-dependent phosphate transport protein 2B-like [K14683]
* 100012473: sodium-dependent phosphate transport protein 2B-like [K14683]
* NHERF1 (100023596): SLC9A3 regulator 1 [K13365]
* GNAS (100021523): GNAS complex locus [K04632]
* 100029582: guanine nucleotide-binding protein G(s) subunit alpha [K04632]
* PDE4A (100012755): cAMP-specific 3',5'-cyclic phosphodiesterase 4A [K13293; EC 3.1.4.53]
* PDE4C (100014218): phosphodiesterase 4C [K13293; EC 3.1.4.53]
* PDE4D (100032166): phosphodiesterase 4D [K13293; EC 3.1.4.53]
* PDE4B (100030953): phosphodiesterase 4B [K13293; EC 3.1.4.53]
* PRKACB (100011211): protein kinase cAMP-activated catalytic subunit beta [K04345; EC 2.7.11.11]
* PRKACA (100026861): protein kinase cAMP-activated catalytic subunit alpha [K04345; EC 2.7.11.11]
* 100032298: cAMP-dependent protein kinase catalytic subunit alpha [K04345; EC 2.7.11.11]
* CYP27B1 (100031497): 25-hydroxyvitamin D-1 alpha hydroxylase, mitochondrial [K07438; EC 1.14.15.18]
* CYP24A1 (100028177): 1,25-dihydroxyvitamin D(3) 24-hydroxylase, mitochondrial [K07436; EC 1.14.15.16]
* MEF2A (100020349): myocyte enhancer factor 2A [K09260]
* MEF2C (100013140): myocyte enhancer factor 2C [K04454]
* MEF2D (100023326): myocyte enhancer factor 2D [K09262]
* SOST (100009840): sclerostin [K16834]
* NR4A2 (100014732): nuclear receptor subfamily 4 group A member 2 [K08558]
* NACA (100030834): nascent polypeptide-associated complex alpha subunit [K03626]
* JUND (103092114): JunD proto-oncogene, AP-1 transcription factor subunit [K04449]
* BGLAP (100022989): bone gamma-carboxyglutamate protein [K22609]
* LRP6 (100018443): LDL receptor related protein 6 [K03068]
* LRP5L (100022502): LDL receptor related protein 5 like [K03068]
* LRP5 (100012147): LDL receptor related protein 5 [K03068]
* CREB1 (100014049): cAMP responsive element binding protein 1 [K05870]
* ATF2 (100025939): activating transcription factor 2 [K04450]
* CREB3L2 (100017208): cAMP responsive element binding protein 3 like 2 [K09048]
* CREB3L4 (100020067): cAMP responsive element binding protein 3 like 4 [K09048]
* CREB3L3 (100022547): cAMP responsive element binding protein 3 like 3 [K09048]
* CREB3L1 (100015046): cAMP responsive element binding protein 3 like 1 [K09048]
* CREB3 (103104366): cAMP responsive element binding protein 3 [K09048]
* ATF4 (100012224): activating transcription factor 4 [K04374]
* CREB5 (100032634): cAMP responsive element binding protein 5 [K09047]
* ATF6B (100025603): activating transcription factor 6 beta [K09049]
* TNFSF11 (100011641): tumor necrosis factor superfamily member 11 [K05473]
* BCL2 (100016570): BCL2, apoptosis regulator [K02161]
* CDKN1A (100029103): cyclin dependent kinase inhibitor 1A [K06625]
* FOS (100018285): Fos proto-oncogene, AP-1 transcription factor subunit [K04379]
* RUNX2 (100619969): runt related transcription factor 2 [K09278]
* MMP13 (100012553): matrix metallopeptidase 13 [K07994; EC 3.4.24.-]
* GNA12 (100010453): G protein subunit alpha 12 [K04346]
* GNA13 (100024566): G protein subunit alpha 13 [K04639]
* ARHGEF11 (100023997): Rho guanine nucleotide exchange factor 11 [K12331]
* AKAP13 (100017779): A-kinase anchoring protein 13 [K16529]
* RHOA (100021110): ras homolog family member [K04513]
* PLD1 (100009769): phospholipase D1 [K01115; EC 3.1.4.4]
* PLD2 (100618309): phospholipase D2 [K01115; EC 3.1.4.4]
* ARRB1 (100012179): arrestin beta 1 [K04439]
* ARRB2 (100016052): arrestin beta 2 [K04439]
* 100014847: beta-arrestin-2-like [K04439]
* ARAF (100017615): A-Raf proto-oncogene, serine/threonine kinase [K08845; EC 2.7.11.1]
* BRAF (100024057): B-Raf proto-oncogene, serine/threonine kinase [K04365; EC 2.7.11.1]
* RAF1 (100015410): Raf-1 proto-oncogene, serine/threonine kinase [K04366; EC 2.7.11.1]
* MAP2K1 (100018410): mitogen-activated protein kinase kinase 1 [K04368; EC 2.7.12.2]
* MMP14 (100030382): matrix metallopeptidase 14 [K07763; EC 3.4.24.80]
* MMP15 (100025296): matrix metallopeptidase 15 [K07995; EC 3.4.24.-]
* MMP16 (100021706): matrix metallopeptidase 16 [K07996; EC 3.4.24.-]
* MMP17 (100028499): matrix metallopeptidase 17 [K07997; EC 3.4.24.-]
* MMP24 (100032446): matrix metallopeptidase 24 [K08002; EC 3.4.24.-]
* MMP25 (100017639): matrix metallopeptidase 25 [K08003; EC 3.4.24.-]
* HBEGF (100026152): heparin binding EGF like growth factor [K08523]
* EGFR (100029625): epidermal growth factor receptor [K04361; EC 2.7.10.1]

Compounds on the reference map, across all species:
Orthophosphate; AMP; Calcium cation; Diacylglycerol; 3',5'-Cyclic AMP; Cl-; D-myo-Inositol 1,4,5-trisphosphate; Sodium cation; Calcidiol; Calcitriol; Calcitetrol

Related pathways:
* ErbB signaling pathway; Calcium signaling pathway; cAMP signaling pathway; Wnt signaling pathway; Osteoclast differentiation; Endocrine and other factor-regulated calcium reabsorption
